Organism: Hyphomicrobium denitrificans 1NES1. Proteins placed by automatic annotation (unreviewed entries).

Sub-pathway: isocitrate from oxaloacetate
Step 1 of 2: citrate synthase (unknown stereospecificity) (EC 2.3.3.16); citrate (Si)-synthase (EC 2.3.3.1). Genes: gltA (HYPDE_29048, N0B3D7)
  oxaloacetate + acetyl-CoA + H2O = citrate + CoA + H(+) [RHEA:16845]
Step 2 of 2: aconitate hydratase (EC 4.2.1.3); 2-methylisocitrate dehydratase (EC 4.2.1.99). Genes: HYPDE_39603 (N0B7I7)
  citrate = D-threo-isocitrate [RHEA:10336]
  (2S,3R)-3-hydroxybutane-1,2,3-tricarboxylate = 2-methyl-cis-aconitate + H2O [RHEA:17941]

Sub-pathway: succinate from succinyl-CoA (ligase route)
Step 1 of 1: succinate--CoA ligase (ADP-forming) (EC 6.2.1.5); succinate--CoA ligase (GDP-forming) (EC 6.2.1.4). Genes: sucD (HYPDE_39478, N0B7H0), sucD (HYPDE_38933, N0BG90)
  succinate + ATP + CoA = succinyl-CoA + ADP + phosphate [RHEA:17661]
  GTP + succinate + CoA = succinyl-CoA + GDP + phosphate [RHEA:22120]
Step 1 of 1: succinate--CoA ligase (ADP-forming) (EC 6.2.1.5); succinate--CoA ligase (GDP-forming) (EC 6.2.1.4); malate--CoA ligase (EC 6.2.1.9). Genes: sucC (HYPDE_38938, N0BB48), sucC (HYPDE_39483, N0BHF5)
  succinate + ATP + CoA = succinyl-CoA + ADP + phosphate [RHEA:17661]
  GTP + succinate + CoA = succinyl-CoA + GDP + phosphate [RHEA:22120]
  (S)-malate + ATP + CoA = (S)-malyl-CoA + ADP + phosphate [RHEA:26193]

Sub-pathway: fumarate from succinate (eukaryal route)
Step 1 of 1: succinate dehydrogenase (EC 1.3.5.1). Genes: sdhA (HYPDE_39523, N0B965), sdhB (HYPDE_39513, N0BGM7)
  a quinone + succinate = fumarate + a quinol [RHEA:40523]

Sub-pathway: (S)-malate from fumarate
Step 1 of 1: fumarate hydratase (EC 4.2.1.2). Genes: fumC (HYPDE_23848, N0B8T4)
  (S)-malate = fumarate + H2O [RHEA:12460]

Not placed at a step:
Other members. Genes: HYPDE_39528 (N0B7H5)

Pathway: tricarboxylic acid cycle (carbohydrate metabolism) in Hyphomicrobium denitrificans 1NES1.
